D-alanine biosynthesis in Gordonia neofelifaecis NRRL B-59395

Class: Amino-acid biosynthesis. Proteins placed by automatic annotation (unreviewed entries).

Sub-pathway: D-alanine from L-alanine
Step 1 of 1: alanine racemase (EC 5.1.1.1). Genes: alr (SCNU_02972, F1YFJ1)
  L-alanine = D-alanine [RHEA:20249]
